EMBL GEMs Zhongshania aliphaticivorans SM2: Transport, extracellular
Organism: Zhongshania aliphaticivorans SM2
21 reactions and 16 genes.
The model file names no subsystems; reactions are grouped by the subsystem or pathway that their identifiers have in BiGG, VMH, KEGG or MetaCyc, so a group may be only a fragment of its pathway.

1. 4 aminobutyrate reversible transport in via proton symport
   4-Aminobutanoate [extracellular space] + H+ [extracellular space] ⇌ 4-Aminobutanoate [cytosol] + H+ [cytosol]

2. Acetaldehyde reversible transport
   Acetaldehyde [extracellular space] ⇌ Acetaldehyde [cytosol]
   Genes: none (spontaneous)

3. Alanine-Sodium symporter
   L-Alanine [extracellular space] + Sodium [extracellular space] → L-Alanine [cytosol] + Sodium [cytosol]
   Genes: AZF00_RS08100

4. Benzoate transport (diffusion)
   Benzoate [extracellular space] ⇌ Benzoate [cytosol]
   Genes: none (spontaneous)

5. Lysine/Cadaverine antiporter
   1,5-Diaminopentane [cytosol] + H+ [extracellular space] + L-Lysine [extracellular space] → H+ [cytosol] + L-Lysine [cytosol] + 1,5-Diaminopentane [extracellular space]

6. CO2 transporter via diffusion
   CO2 [extracellular space] ⇌ CO2 [cytosol]
   Genes: none (spontaneous)

7. Cytidine transport in via sodium symport
   Cytidine [extracellular space] + Sodium [extracellular space] → Cytidine [cytosol] + Sodium [cytosol]

8. Glycolate transport via proton symport, reversible
   Glycolate [extracellular space] + H+ [extracellular space] ⇌ Glycolate [cytosol] + H+ [cytosol]

9. Guanine transport
   Guanine [extracellular space] ⇌ Guanine [cytosol]

10. H2O transport via diffusion
   H2O [extracellular space] ⇌ H2O [cytosol]
   Genes: none (spontaneous)

11. H2St
   Hydrogen sulfide [extracellular space] ⇌ Hydrogen sulfide [cytosol]
   Genes: none (spontaneous)

12. Potassium reversible transport  via proton symport
   H+ [extracellular space] + Potassium [extracellular space] → H+ [cytosol] + Potassium [cytosol]
   Genes: AZF00_RS05035 or AZF00_RS12550 or AZF00_RS09345 or AZF00_RS18765 or WP_008253268.1

13. Sodium proton antiporter  HNA is 11
   Sodium [cytosol] + H+ [extracellular space] → H+ [cytosol] + Sodium [extracellular space]
   Genes: AZF00_RS09170 or AZF00_RS09155 or AZF00_RS09150 or AZF00_RS09135

14. Ammonia reversible transport
   Ammonium [extracellular space] ⇌ Ammonium [cytosol]
   Genes: AZF00_RS06025 (can also be spontaneous)

15. O2 transport  diffusion
   O2 [extracellular space] ⇌ O2 [cytosol]
   Genes: none (spontaneous)

16. Phosphate reversible transport via symport
   H+ [extracellular space] + Phosphate [extracellular space] ⇌ H+ [cytosol] + Phosphate [cytosol]
   Genes: AZF00_RS17630 or AZF00_RS18335

17. Pantothenate sodium symporter
   Sodium [extracellular space] + (R)-Pantothenate [extracellular space] ⇌ Sodium [cytosol] + (R)-Pantothenate [cytosol]
   Genes: AZF00_RS12120

18. L proline reversible transport via proton symport
   H+ [extracellular space] + L-Proline [extracellular space] ⇌ H+ [cytosol] + L-Proline [cytosol]
   Genes: AZF00_RS00250

19. Na+/Proline-L symporter
   Sodium [extracellular space] + L-Proline [extracellular space] → Sodium [cytosol] + L-Proline [cytosol]
   Genes: AZF00_RS00250

20. Spermidine transport out via proton antiport
   Spermidine [cytosol] + H+ [extracellular space] → H+ [cytosol] + Spermidine [extracellular space]
   Genes: WP_081482651.1

21. Uracil transport via facilated diffusion
   Uracil [extracellular space] ⇌ Uracil [cytosol]